A KEGG organism pathway
Organism: Mycetomoellerius zeteki (Eukaryotes > Animals > Insects > Hymenoptera)
Genes are placed on KEGG's reference pathway by orthology. The organism may not use every step.
Only part of this genome's gene assignments is listed here.

Interactions and regulation (reference wiring, genes placed by orthology):
  Key: -> activation, -| inhibition, => induced expression, =| repressed expression, --- binding, -+- dissociation, ..> indirect effect, -/- lost interaction, ... state change.
  Fadd -> Dredd
  HtrA2 -| Diap2
  Septin4 -| Diap2
  CytC/108721928 [CYC] -> 108730745 [APAF1]
  wgn -> bsk (indirect effect)
  bsk -> 108730745 [APAF1] (indirect effect)
  108730745 [APAF1] -> Dronc
  108723326 [BIRC7_8] -| Dronc (ubiquitination)

Genes:
  108730745: apoptotic protease-activating factor [K02084]
  Fadd (108731188): FAS-associated death domain protein [K02373]
  Dredd (108725859): caspase 8 [K04398; EC 3.4.22.61]
  bsk (108732012): mitogen-activated protein kinase 8/9/10 (c-Jun N-terminal kinase) [K04440; EC 2.7.11.24]
  108728110: uncharacterized protein [K04570]
  Atg6 (108732168): beclin [K08334]
  HtrA2 (108731011): HtrA serine peptidase 2 [K08669; EC 3.4.21.108]
  108721928: cytochrome c [K08738]
  CytC (108726022): cytochrome c [K08738]
  Bruce (108727108): baculoviral IAP repeat-containing protein 6 (apollon) [K10586; EC 2.3.2.23]
  Diap2 (108723230): baculoviral IAP repeat-containing protein 2/3 [K16060]
  108723326: baculoviral IAP repeat-containing protein 7/8 [K16061]
  wgn (108729934): wengen [K16679]
  Septin4 (108726507): septin 4 [K16943]
  Dronc (108730267): caspase Dronc [K20009; EC 3.4.22.-]

This pathway is Apoptosis - multiple species - Mycetomoellerius zeteki.
KEGG pathway mzt04215
Class: Cellular Processes > Cell growth and death
